Gardnerella sp. DNF00172
========================

Carbohydrate-active enzymes of this genome, by CAZy family (locus or protein name [GenBank protein]).
Taxonomy ID: 2749043
Lineage: cellular organisms; Bacteria; Bacillati; Actinomycetota; Actinomycetes; Bifidobacteriales; Bifidobacteriaceae; Gardnerella; Gardnerella media
Glycoside Hydrolases (GH) in 14 proteins; GlycosylTransferases (GT) in 14 proteins; Carbohydrate Esterases (CE) in 1 proteins; Carbohydrate-Binding Modules (CBM) in 4 proteins

GH3 (1): HXT21_03310 [XQU35082.1]
GH13 (4): HXT21_00325 [XQU34553.1]; HXT21_05390 [XQU35455.1]; HXT21_03320 [XQU35084.1]; HXT21_00485 [XQU34580.1]
GH25 (2): HXT21_03850 [XQU35182.1]; HXT21_00920 [XQU34656.1]
GH31 (1): HXT21_00495 [XQU34581.1]
GH33 (1): HXT21_00250 [XQU34539.1]
GH77 (2): HXT21_00460 (MalQ) [XQU34575.1]; HXT21_05100 (MalQ) [XQU35407.1]
GT2 (6): HXT21_00965 [XQU34665.1]; HXT21_00950 [XQU34662.1]; HXT21_00925 [XQU34657.1]; HXT21_04070 [XQU35225.1]; HXT21_01085 [XQU34686.1]; HXT21_02490 [XQU34937.1]
GT4 (1): HXT21_04470 [XQU35638.1]
GT28 (1): HXT21_01260 [XQU34717.1]
GT35 (1): HXT21_00120 [XQU34519.1]
GT51 (2): HXT21_00550 [XQU34591.1]; HXT21_04825 [XQU35354.1]
GT119 (2): HXT21_00065 [XQU34508.1]; HXT21_01255 [XQU34716.1]
GTnc (1): HXT21_03410 (fragment) [XQU35100.1]
CE9 (1): HXT21_00260 (NagA) [XQU34541.1]
CBM48+GH13 (3): HXT21_03275 (GlgX) [XQU35075.1]; HXT21_03375 (GlgB) [XQU35094.1]; HXT21_00465 (PulA) [XQU34576.1]
CBM50 (1): HXT21_03480 [XQU35113.1]